# Phenylalanine, tyrosine and tryptophan biosynthesis - Marinibacterium sp. SX1
KEGG pathway masx00400
Organism: Marinibacterium sp. SX1 (Prokaryotes > Bacteria > Alphaproteobacteria > Marinibacterium)
Derived from the reference map by orthology, which does not show that the pathway is active here.
Only part of this genome's gene assignments is listed here.
Class: Metabolism > Amino acid metabolism

[Reactions]
- 2-Dehydro-3-deoxy-D-arabino-heptonate 7-phosphate => 3-Dehydroquinate. 2-Dehydro-3-deoxy-D-arabino-heptonate 7-phosphate <=> 3-Dehydroquinate + Orthophosphate (R03083, EC 4.2.3.4). Catalysed by 3-dehydroquinate synthase: aroB (ACK3BB_13265).
- Chorismate => Anthranilate. Chorismate + Ammonia <=> Anthranilate + Pyruvate + H2O (R00985, EC 4.1.3.27). Catalysed by anthranilate synthase component I: trpE (ACK3BB_15135).
- Chorismate => Anthranilate. Chorismate + L-Glutamine <=> Anthranilate + Pyruvate + L-Glutamate (R00986, EC 4.1.3.27). Catalysed by anthranilate synthase component I: trpE.
